Organism: Arachis duranensis

Inferred computationally, by protein orthology, from the curated rice pathway; names of forms and residue numbers follow that pathway's proteins.

Steps, following the curated links (steps without a link are placed after those that make their inputs):

Step 1. dihydroneopterin aldolase
Inputs: dihydroneopterin
Outputs: glycolaldehyde + 6-hydroxymethyl-dihydropterin
Location: cytosol
Enzyme or catalyst: Homologues of dihydroneopterin aldolase (LOC_OS08G44210.1), dihydroneopterin aldolase activity (EC 4.1.2.25)
Where:
  dihydroneopterin = 7,8-dihydroneopterin
  Homologues of dihydroneopterin aldolase (LOC_OS08G44210.1) = any of Aradu.86J72, Aradu.M57XL, Aradu.ZD05E
Leads to: step 2

Step 2. 2-amino-4-hydroxy-6-hydroxymethyldihydropteridine pyrophosphokinase
Inputs: 6-hydroxymethyl-dihydropterin + ATP
Outputs: 2-amino-4-hydroxy-6-hydroxymethyl-7,8-dihydropteridine diphosphate + AMP
Location: cytosol
Enzyme or catalyst: 2-amino-4-hydroxy-6-hydroxymethyldihydropteridine diphosphokinase, 2-amino-4-hydroxy-6-hydroxymethyldihydropteridine diphosphokinase activity (EC 2.7.6.3)
Where:
  2-amino-4-hydroxy-6-hydroxymethyl-7,8-dihydropteridine diphosphate = (2-amino-4-hydroxy-7,8-dihydropteridin-6-yl)methyl trihydrogen diphosphate
  2-amino-4-hydroxy-6-hydroxymethyldihydropteridine diphosphokinase = any of Homologues of folic acid synthesis protein (LOC_OS07G42632.1), Homologues of OsFBX395 - F-box domain containing protein (LOC_OS11G03680.1)
  Homologues of folic acid synthesis protein (LOC_OS07G42632.1) = any of Aradu.M1AJQ, Aradu.E7IUF
  Homologues of OsFBX395 - F-box domain containing protein (LOC_OS11G03680.1) = any of Aradu.MXB02, Aradu.VM6CH, Aradu.FPP6R, Aradu.NE65Q, Aradu.AI61T, Aradu.R1VD3, Aradu.YXH0F, Aradu.CL87R, Aradu.V44AX, Aradu.7J78G, Aradu.MKZ2C, Aradu.4H9L9, Aradu.Y710Z, Aradu.X01B9, Aradu.ZR3JQ, Aradu.CR74A, Aradu.45YV5, Aradu.EH7WC, Aradu.AZF5J, Aradu.WP4K9, Aradu.9H1HU, Aradu.IEU80, Aradu.1E463, Aradu.HY4GA, Aradu.T193L, Aradu.Z0A84, Aradu.W9084, Aradu.A1IUF, Aradu.0W3IT, Aradu.7A5EJ, Aradu.FJ6K3, Aradu.XB89Z, Aradu.PKG5F, Aradu.GF4BH, Aradu.LT2J2, Aradu.3D0J6, Aradu.JXM0I, Aradu.7Z549, Aradu.LSD9Y, Aradu.QG58S, Aradu.S0JSG, Aradu.5YM1J, Aradu.C0WZQ, Aradu.68F0Q, Aradu.YX0T8, Aradu.CF5Z2, Aradu.1AY41, Aradu.E3A56, Aradu.98P27
Leads to: step 3

Step 3. Dihydropteroate synthase
Inputs: ABENZ + 2-amino-4-hydroxy-6-hydroxymethyl-7,8-dihydropteridine diphosphate
Outputs: 7,8-dihydropteroate + PPi
Location: cytosol
Enzyme or catalyst: dihydropteroate synthase, dihydropteroate synthase activity (EC 2.5.1.15)
Where:
  ABENZ = 4-aminobenzoic acid
  7,8-dihydropteroate = 7,8-dihydropteroic acid
  dihydropteroate synthase = any of Homologues of folic acid synthesis protein (LOC_OS07G42632.1), Aradu.B4I2A

Step 4. dihydrofolate reductase
Inputs: DHF + NADPH + H+
Outputs: NADP+ + THF
Location: cytosol
Enzyme or catalyst: Homologues of bifunctional dihydrofolate reductase-thymidylate synthase (LOC_OS12G26060.1), dihydrofolate reductase activity (EC 1.5.1.3)
Where:
  DHF = dihydrofolate(2-)
  THF = (6S)-5,6,7,8-tetrahydrofolate(2-)
  Homologues of bifunctional dihydrofolate reductase-thymidylate synthase (LOC_OS12G26060.1) = any of Aradu.V2X4P, Aradu.SP6L7, Aradu.X1BH5
Leads on, in another pathway, to: folylpolyglutamate synthetase; tetrahydrofolate synthase; Glycine hydroxymethyltransferase; Glycine hydroxymethyltransferase II

Step 5. phosphoribosylglycinamide formyltransferase
Inputs: 10-formyl-THF + PRGA
Outputs: N-Formyl-GAR + THF
Location: cytosol
Enzyme or catalyst: Homologues of formyl transferase (LOC_OS05G18790.1), phosphoribosylglycinamide formyltransferase activity (EC 2.1.2.2)
Where:
  10-formyl-THF = 10-formyltetrahydrofolate(2-)
  PRGA = N(1)-(5-phospho-beta-D-ribosyl)glycinamide(1-)
  N-Formyl-GAR = N(2)-formyl-N(1)-(5-phospho-beta-D-ribosyl)glycinamide(2-)
  Homologues of formyl transferase (LOC_OS05G18790.1) = any of Aradu.81WR9, Aradu.62RYC

Genes (60): Aradu.0W3IT, Aradu.1AY41, Aradu.1E463, Aradu.3D0J6, Aradu.45YV5, Aradu.4H9L9, Aradu.5YM1J, Aradu.62RYC, Aradu.68F0Q, Aradu.7A5EJ, Aradu.7J78G, Aradu.7Z549, Aradu.81WR9, Aradu.86J72, Aradu.98P27, Aradu.9H1HU, Aradu.A1IUF, Aradu.AI61T, Aradu.AZF5J, Aradu.B4I2A, Aradu.C0WZQ, Aradu.CF5Z2, Aradu.CL87R, Aradu.CR74A, Aradu.E3A56, Aradu.E7IUF, Aradu.EH7WC, Aradu.FJ6K3, Aradu.FPP6R, Aradu.GF4BH, Aradu.HY4GA, Aradu.IEU80, Aradu.JXM0I, Aradu.LSD9Y, Aradu.LT2J2, Aradu.M1AJQ, Aradu.M57XL, Aradu.MKZ2C, Aradu.MXB02, Aradu.NE65Q, Aradu.PKG5F, Aradu.QG58S, Aradu.R1VD3, Aradu.S0JSG, Aradu.SP6L7, Aradu.T193L, Aradu.V2X4P, Aradu.V44AX, Aradu.VM6CH, Aradu.W9084, Aradu.WP4K9, Aradu.X01B9, Aradu.X1BH5, Aradu.XB89Z, Aradu.Y710Z, Aradu.YX0T8, Aradu.YXH0F, Aradu.Z0A84, Aradu.ZD05E, Aradu.ZR3JQ

Pathway: Tetrahydrofolate biosynthesis I
Plant Reactome R-ADU-1119265; GO: tetrahydrofolate biosynthetic process (GO:0046654)

Parent pathway: Cofactor biosyntheses